Tp4g23930 targets
Thellungiella parvula, PlantRegMap

Method: promoter motif matches that lie in conserved elements or pass the FunTFBS conservation filter

Targets with a functional binding site (FunTFBS) (14):
Tp1g16020, Tp4g22690, Tp4g29200, Tp5g08550, Tp5g26150, Tp5g28390, Tp5g28660, Tp5g31260, Tp6g14810, Tp6g28100, Tp6g32140, Tp7g21490, Tp7g22280, Tp7g30930

Targets with a motif in a conserved element (73):
Tp7g24760, Tp1g12550, Tp1g08040, Tp6g39270, Tp7g34260, Tp5g10360, Tp1g14810, Tp3g06030, Tp1g18360, Tp5g01760, Tp1g20840, Tp6g19680, Tp3g21970, Tp6g32240, Tp3g10280, Tp4g16090, Tp7g32070, Tp4g23820, Tp5g09300, Tp3g13320, Tp6g16670, Tp1g02030, Tp1g04880, Tp5g30020, Tp6g01720,
Tp7g16080, Tp2g24340, Tp1g20230, Tp6g29800, Tp7g32080, Tp6g00500, Tp5g09290, Tp3g11190, Tp5g21150, Tp4g17630, Tp3g21750, Tp3g04670, Tp1g08030, Tp3g09070, Tp2g26880, Tp1g00400, Tp6g23130, Tp5g22410, Tp1g27100, Tp5g27700, Tp5g21560, Tp6g26160, Tp3g23480, Tp4g28950, Tp2g26670,
Tp3g02300, Tp6g06560, Tp6g05810, Tp3g04190, Tp3g13640, Tp6g18940, Tp1g33830, Tp7g31040, Tp4g17330, Tp1g35510, Tp1g00590, Tp5g17220, Tp6g00460, Tp4g14870, Tp3g22860, Tp4g03670, Tp6g19100, Tp2g12250, Tp3g10720, Tp2g14740, Tp6g27180, Tp4g29170, Tp4g16080
